Lipoprotein biosynthesis (signal peptide cleavage) in Kordia algicida OT-1

Class: Protein modification. Proteins placed by automatic annotation (unreviewed entries).

Other members. Genes: lspA (KAOT1_13022, A9DJN0), lspA (KAOT1_15803, A9DQG6)
